One subsystem of EMBL GEMs Brevibacterium linens BS258, a genome-scale metabolic model of Brevibacterium linens BS258: 7 reactions and 7 genes.
The model file names no subsystems; reactions are grouped by the subsystem or pathway that their identifiers have in BiGG, VMH, KEGG or MetaCyc, so a group may be only a fragment of its pathway.

1. 4 hydroxyphenylacetate 3 monooxygenase FADH2, EC 1.14.14.9
   Flavin adenine dinucleotide reduced + O2 + 4-Hydroxyphenylacetate -> Flavin adenine dinucleotide oxidized + H2O + 3-4-Dihydroxyphenylacetate  (cytosol)
   Genes: WP_082819416.1

2. 3 4 dihydroxyphenylacetate 2 3 dioxygenase, EC 1.13.11.15
   O2 + 3-4-Dihydroxyphenylacetate -> H+ + 2-Hydroxy-5-carboxymethylmuconate-Semialdehyde  (cytosol)

3. 4 carboxy 2 hydroxymuconate 6 semialdehyde dehydrogenase, EC 1.2.1.60
   H2O + Nicotinamide adenine dinucleotide + 2-Hydroxy-5-carboxymethylmuconate-Semialdehyde -> 2 H+ + Nicotinamide adenine dinucleotide - reduced + 5-Carboxymethyl-2-hydroxymuconate  (cytosol)
   Genes: WP_062861116.1

4. 4 hydroxyphenylacetate 3 monooxygenase nadh, EC 1.14.14.9
   H+ + Nicotinamide adenine dinucleotide - reduced + O2 + 4-Hydroxyphenylacetate -> H2O + Nicotinamide adenine dinucleotide + 3-4-Dihydroxyphenylacetate  (cytosol)
   Genes: WP_062862163.1 or WP_082819416.1

5. 5 carboxy 2 oxohept 3 enedioate decarboxylation
   H+ + 5-Carboxy-2-oxohept-3-enedioate -> CO2 + 2-Hydroxyhepta-2-4-dienedioate  (cytosol)
   Genes: WP_039207935.1 or WP_039211024.1

6. 2hh24dd hydratase
   H2O + 2-Hydroxyhepta-2-4-dienedioate -> 4-Hydroxy-2-ketopimelate  (cytosol)
   Genes: WP_062861118.1

7. 4h2kpi Lyase, EC 4.1.2.52
   4-Hydroxy-2-ketopimelate -> Pyruvate + Succinic semialdehyde  (cytosol)
   Genes: WP_062861119.1

Subsystem: 4 hydroxyphenylacetate catabolism